Heparin biosynthesis in Syphacia muris

Class: Glycan metabolism. Proteins placed by automatic annotation (unreviewed entries).

Other members. Genes: A0A0N5A9G7, A0A158R5R0
